A KEGG organism pathway
Organism: Zootoca vivipara (common lizard) (Eukaryotes > Animals > Reptiles > Squamata)
Genes are placed on KEGG's reference pathway by orthology. The organism may not use every step.

[Reaction sequence 1]
Step 1: Pyruvate + Thiamin diphosphate => 2-(alpha-Hydroxyethyl)thiamine diphosphate. Pyruvate + Thiamin diphosphate <=> 2-(alpha-Hydroxyethyl)thiamine diphosphate + CO2 (R00014, EC 1.2.4.1). Catalysed by pyruvate dehydrogenase E1 component subunit alpha: PDHA1 (118085641); pyruvate dehydrogenase E1 component subunit beta: PDHB (118080064).
Step 2: 2-(alpha-Hydroxyethyl)thiamine diphosphate + Enzyme N6-(lipoyl)lysine <=> [Dihydrolipoyllysine-residue acetyltransferase] S-acetyldihydrolipoyllysine + Thiamin diphosphate (R03270, EC 1.2.4.1). Catalysed by pyruvate dehydrogenase E1 component subunit alpha: PDHA1; pyruvate dehydrogenase E1 component subunit beta: PDHB.
Step 3: [Dihydrolipoyllysine-residue acetyltransferase] S-acetyldihydrolipoyllysine <=> Acetyl-CoA + Enzyme N6-(dihydrolipoyl)lysine. Acetyl-CoA + Enzyme N6-(dihydrolipoyl)lysine <=> CoA + [Dihydrolipoyllysine-residue acetyltransferase] S-acetyldihydrolipoyllysine (R02569, EC 2.3.1.12). Catalysed by pyruvate dehydrogenase E2 component (dihydrolipoyllysine-residue acetyltransferase): DLAT (118097072).
  Alternative to steps 1-3: Pyruvate => Acetyl-CoA. Pyruvate + CoA + NAD+ <=> Acetyl-CoA + CO2 + NADH + H+ (R00209, EC 1.2.1.104). Catalysed by pyruvate dehydrogenase E1 component subunit alpha: PDHA1; pyruvate dehydrogenase E1 component subunit beta: PDHB; dihydrolipoyl dehydrogenase: DLD (118090607); pyruvate dehydrogenase E2 component (dihydrolipoyllysine-residue acetyltransferase): DLAT.
Step 4: Enzyme N6-(dihydrolipoyl)lysine <=> Enzyme N6-(lipoyl)lysine. Enzyme N6-(dihydrolipoyl)lysine + NAD+ <=> Enzyme N6-(lipoyl)lysine + NADH + H+ (R07618, EC 1.8.1.4). Catalysed by dihydrolipoyl dehydrogenase: DLD.

[Further reactions]
  (S)-Malate <=> Pyruvate + CO2. (S)-Malate + NADP+ <=> Pyruvate + CO2 + NADPH + H+ (R00216, EC 1.1.1.40). Catalysed by malate dehydrogenase (oxaloacetate-decarboxylating)(NADP+): ME1 (118082295), ME3 (118084844).
  Oxaloacetate <=> (S)-Malate. (S)-Malate + NAD+ <=> Oxaloacetate + NADH + H+ (R00342, EC 1.1.1.37). Catalysed by malate dehydrogenase: MDH1 (118082656); malate dehydrogenase: MDH2 (118097150).
  Phosphoenolpyruvate => Pyruvate. ATP + Pyruvate <=> ADP + Phosphoenolpyruvate (R00200, EC 2.7.1.40). Catalysed by pyruvate kinase: PKM (118092565); pyruvate kinase isozymes R/L: PKLR (118075917).
  Acetyl phosphate => Acetate. Acetyl phosphate + H2O <=> Acetate + Orthophosphate (R00317, EC 3.6.1.7). Catalysed by acylphosphatase: 118076589, ACYP1 (118081829).
  Acetyl-CoA => Acetate. Acetyl-CoA + H2O <=> CoA + Acetate (R00227, EC 3.1.2.1). Catalysed by acetyl-CoA hydrolase: ACOT12 (118076846).
  Acetate <=> Acetyl adenylate. ATP + Acetate <=> Diphosphate + Acetyl adenylate (R00316, EC 6.2.1.1). Catalysed by acetyl-CoA synthetase: 118081979, ACSS1 (118083043), ACSS2 (118088137).
  Acetyl adenylate <=> Acetyl-CoA. Acetyl adenylate + CoA <=> AMP + Acetyl-CoA (R00236, EC 6.2.1.1). Catalysed by acetyl-CoA synthetase: 118081979, ACSS1, ACSS2.
  Acetyl-CoA => Acetoacetyl-CoA. 2 Acetyl-CoA <=> CoA + Acetoacetyl-CoA (R00238, EC 2.3.1.9). Catalysed by acetyl-CoA C-acetyltransferase: ACAT2 (118081961), ACAT1 (118085772).
  (S)-Malate <=> Pyruvate. (S)-Malate + NAD+ <=> Pyruvate + CO2 + NADH + H+ (R00214, EC 1.1.1.38). Catalysed by malate dehydrogenase (oxaloacetate-decarboxylating): ME2 (118077216).
  Pyruvate => Oxaloacetate. ATP + Pyruvate + HCO3- <=> ADP + Orthophosphate + Oxaloacetate (R00344, EC 6.4.1.1). Catalysed by pyruvate carboxylase: PC (118075602).
  Acetyl-CoA => Malonyl-CoA. ATP + Acetyl-CoA + HCO3- <=> ADP + Orthophosphate + Malonyl-CoA (R00742, EC 6.4.1.2). Catalysed by acetyl-CoA carboxylase / biotin carboxylase 2: ACACB (118094218); acetyl-CoA carboxylase / biotin carboxylase 1: ACACA (118096979).
  (R)-Lactate => Pyruvate. (R)-Lactate + 2 Ferricytochrome c <=> Pyruvate + 2 Ferrocytochrome c + 2 H+ (R00197, EC 1.1.2.4). Catalysed by D-lactate dehydrogenase (cytochrome): LDHD (118086504).
  Phosphoenolpyruvate => Pyruvate. Nucleoside triphosphate + Pyruvate <=> NDP + Phosphoenolpyruvate (R02320, EC 2.7.1.40). Catalysed by pyruvate kinase: PKM; pyruvate kinase isozymes R/L: PKLR.
  Oxaloacetate <=> Phosphoenolpyruvate. GTP + Oxaloacetate <=> GDP + Phosphoenolpyruvate + CO2 (R00431, EC 4.1.1.32). Catalysed by phosphoenolpyruvate carboxykinase (GTP): PCK1 (118089287), PCK2 (118094935).
  Oxaloacetate <=> Phosphoenolpyruvate. ITP + Oxaloacetate <=> IDP + Phosphoenolpyruvate + CO2 (R00726, EC 4.1.1.32). Catalysed by phosphoenolpyruvate carboxykinase (GTP): PCK1, PCK2.
  (S)-Malate <=> Fumarate. (S)-Malate <=> Fumarate + H2O (R01082, EC 4.2.1.2). Catalysed by fumarate hydratase, class II: FH (118095219).
  (S)-Lactate <=> Pyruvate. (S)-Lactate + NAD+ <=> Pyruvate + NADH + H+ (R00703, EC 1.1.1.27). Catalysed by L-lactate dehydrogenase: 118087716, LDHB (118091134).
  Ethanol <=> Acetaldehyde. Ethanol + NADP+ <=> Acetaldehyde + NADPH + H+ (R00746, EC 1.1.1.2). Catalysed by alcohol dehydrogenase (NADP+): AKR1A1 (118088192).
  Acetaldehyde <=> Acetate. Acetaldehyde + NAD+ + H2O <=> Acetate + NADH + H+ (R00710, EC 1.2.1.3). Catalysed by aldehyde dehydrogenase (NAD+): ALDH2 (118086996), ALDH16A1 (118094181), ALDH3A2 (118096767); aldehyde dehydrogenase family 9 member A1: ALDH9A1 (118078513); aldehyde dehydrogenase family 7 member A1: ALDH7A1 (118076849).
  Ethanol <=> Acetaldehyde. Ethanol + NAD+ <=> Acetaldehyde + NADH + H+ (R00754, EC 1.1.1.1). Catalysed by S-(hydroxymethyl)glutathione dehydrogenase / alcohol dehydrogenase: ADH5 (118084426); alcohol dehydrogenase 1/7: 118077582, 118083504, 118084423, 118084555, 118084556, 118084557, 118084558.
  (R)-S-Lactoylglutathione => (R)-Lactate. (R)-S-Lactoylglutathione + H2O <=> Glutathione + (R)-Lactate (R01736, EC 3.1.2.6). Catalysed by hydroxyacylglutathione hydrolase: 118093306.
  (R)-Lactaldehyde <=> Methylglyoxal. (R)-Lactaldehyde + NAD+ <=> Methylglyoxal + NADH + H+ (R02527, EC 1.1.1.79). Catalysed by glyoxylate/hydroxypyruvate reductase: GRHPR (118097959).
  (R)-S-Lactoylglutathione <=> Methylglyoxal. (R)-S-Lactoylglutathione <=> Glutathione + Methylglyoxal (R02530, EC 4.4.1.5). Catalysed by lactoylglutathione lyase: GLO1 (118081752).

[Other genes on the map]
  118087238: fumarylacetoacetate hydrolase domain-containing protein 2-like isoform X1 [K29029; EC 5.3.2.2]

The pathway described above: Pyruvate metabolism - Zootoca vivipara (common lizard)
KEGG pathway zvi00620
Class: Metabolism > Carbohydrate metabolism

[Modules complete in this genome]
  Pyruvate oxidation, pyruvate => acetyl-CoA (M00307)
